Caffeine metabolism - Calonectris borealis (Cory's shearwater)
KEGG pathway cbor00232
Organism: Calonectris borealis (Cory's shearwater) (Eukaryotes > Animals > Birds > other Neoaves)
Derived from the reference map by orthology, which does not show that the pathway is active here.
Only part of this genome's gene assignments is listed here.
Class: Metabolism > Biosynthesis of other secondary metabolites

Reactions
  1-Methylxanthine => 1-Methyluric acid. 1-Methylxanthine + H2O + Oxygen <=> 1-Methyluric acid + Hydrogen peroxide (R07942, EC 1.17.3.2). Catalysed by xanthine dehydrogenase/oxidase: XDH (142080959).
  1,3,7-Trimethyluric acid => 3,6,8-Trimethylallantoin. 1,3,7-Trimethyluric acid + Oxygen + 2 H2O <=> 3,6,8-Trimethylallantoin + CO2 + Hydrogen peroxide (R07981, EC 1.7.3.3). Catalysed by urate oxidase: 142085206.
  1,7-Dimethylxanthine <=> 5-Acetylamino-6-formylamino-3-methyluracil (R07940, EC 2.3.1.5). Catalysed by arylamine N-acetyltransferase: 142087262, 142087349, 142087350, 142087351, 142087352.
  1,7-Dimethylxanthine => 1,7-Dimethyluric acid. 1,7-Dimethylxanthine + Oxygen + H2O <=> 1,7-Dimethyluric acid + Hydrogen peroxide (R07977, EC 1.17.3.2). Catalysed by xanthine dehydrogenase/oxidase: XDH.
  Theobromine => 3,7-Dimethyluric acid. Theobromine + H2O + Oxygen <=> 3,7-Dimethyluric acid + Hydrogen peroxide (R07978, EC 1.17.3.2). Catalysed by xanthine dehydrogenase/oxidase: XDH.
  7-Methylxanthine => 7-Methyluric acid. 7-Methylxanthine + Oxygen + H2O <=> 7-Methyluric acid + Hydrogen peroxide (R07979, EC 1.17.3.2). Catalysed by xanthine dehydrogenase/oxidase: XDH.
